A KEGG organism pathway
Organism: Borrelia turcica (Prokaryotes > Bacteria > Spirochaetota > Borrelia)
Derived from the reference map by orthology, which does not show that the pathway is active here.

## Genes
DB313_01645: 5-formyltetrahydrofolate cyclo-ligase [K01934; EC 6.3.3.2]
glyA (DB313_03135): serine hydroxymethyltransferase [K00600; EC 2.1.2.1]

This pathway is Folate transport and metabolism - Borrelia turcica.
KEGG pathway btur04981
Class: Organismal Systems > Digestive system
